Pathway: RNA polymerase - Cytobacillus gottheilii
KEGG pathway cgot03020
Organism: Cytobacillus gottheilii (Prokaryotes > Bacteria > Bacilli > Cytobacillus)
Derived from the reference map by orthology, which does not show that the pathway is active here.
Only part of this genome's gene assignments is listed here.
Class: Genetic Information Processing > Transcription

Genes:
* J1899_00855: DNA-directed RNA polymerase subunit alpha [K03040; EC 2.7.7.6]
* rpoB (J1899_00680): DNA-directed RNA polymerase subunit beta [K03043; EC 2.7.7.6]
* rpoC (J1899_00685): DNA-directed RNA polymerase subunit beta' [K03046; EC 2.7.7.6]
* J1899_09365: DNA-directed RNA polymerase subunit omega [K03060; EC 2.7.7.6]
